L-histidine biosynthesis in Prunus persica

Class: Amino-acid biosynthesis. Proteins placed by automatic annotation (unreviewed entries).

Sub-pathway: L-histidine from 5-phospho-alpha-D-ribose 1-diphosphate
Step 1 of 9: ATP phosphoribosyltransferase (EC 2.4.2.17). Genes: PRUPE_8G013600 (M5VJY9), PRUPE_8G013100 (M5W1I6)
  1-(5-phospho-beta-D-ribosyl)-ATP + diphosphate = 5-phospho-alpha-D-ribose 1-diphosphate + ATP [RHEA:18473]
Step 3 of 9: phosphoribosyl-AMP cyclohydrolase (EC 3.5.4.19). Genes: PRUPE_6G096900 (M5WFU2)
  1-(5-phospho-beta-D-ribosyl)-5'-AMP + H2O = 1-(5-phospho-beta-D-ribosyl)-5-[(5-phospho-beta-D-ribosylamino)methylideneamino]imidazole-4-carboxamide [RHEA:20049]
Step 3 of 9: phosphoribosyl-AMP cyclohydrolase (EC 3.5.4.19); phosphoribosyl-ATP diphosphatase (EC 3.6.1.31). Genes: PRUPE_6G095300 (M5VZH7)
  1-(5-phospho-beta-D-ribosyl)-5'-AMP + H2O = 1-(5-phospho-beta-D-ribosyl)-5-[(5-phospho-beta-D-ribosylamino)methylideneamino]imidazole-4-carboxamide [RHEA:20049]
  1-(5-phospho-beta-D-ribosyl)-ATP + H2O = 1-(5-phospho-beta-D-ribosyl)-5'-AMP + diphosphate + H(+) [RHEA:22828]
Step 4 of 9: 1-(5-phosphoribosyl)-5-[(5-phosphoribosylamino)methylideneamino]imidazole-4-carboxamide isomerase (EC 5.3.1.16). Genes: PRUPE_7G109700 (A0A251N9X7)
  1-(5-phospho-beta-D-ribosyl)-5-[(5-phospho-beta-D-ribosylamino)methylideneamino]imidazole-4-carboxamide = 5-[(5-phospho-1-deoxy-D-ribulos-1-ylimino)methylamino]-1-(5-phospho-beta-D-ribosyl)imidazole-4-carboxamide [RHEA:15469]
Step 5 of 9: imidazole glycerol-phosphate synthase (EC 4.3.2.10); glutaminase (EC 3.5.1.2). Genes: PRUPE_4G217200 (M5X0N7)
  5-[(5-phospho-1-deoxy-D-ribulos-1-ylimino)methylamino]-1-(5-phospho-beta-D-ribosyl)imidazole-4-carboxamide + L-glutamine = D-erythro-1-(imidazol-4-yl)glycerol 3-phosphate + 5-amino-1-(5-phospho-beta-D-ribosyl)imidazole-4-carboxamide + L-glutamate + H(+) [RHEA:24793]
  L-glutamine + H2O = L-glutamate + NH4(+) [RHEA:15889]
Step 6 of 9: imidazoleglycerol-phosphate dehydratase (EC 4.2.1.19). Genes: PRUPE_1G013300 (M5XP60)
  D-erythro-1-(imidazol-4-yl)glycerol 3-phosphate = 3-(imidazol-4-yl)-2-oxopropyl phosphate + H2O [RHEA:11040]
Step 8 of 9: histidinol-phosphatase (EC 3.1.3.15). Genes: PRUPE_8G090900 (A0A251MXM1)
  L-histidinol phosphate + H2O = L-histidinol + phosphate [RHEA:14465]
Step 9 of 9: histidinol dehydrogenase (EC 1.1.1.23). Genes: PRUPE_4G091700 (M5X1E7)
  L-histidinol + 2 NAD(+) + H2O = L-histidine + 2 NADH + 3 H(+) [RHEA:20641]
